A KEGG organism pathway
Organism: Pseudomonas fitomaticsae (Prokaryotes > Bacteria > other Gammaproteobacteria > Pseudomonas)
Genes are placed on KEGG's reference pathway by orthology. The organism may not use every step.

## Genes
- nth (KJY40_24190): endonuclease III [K10773; EC 3.2.2.-, 4.2.99.18]
- ung (KJY40_07915): uracil-DNA glycosylase [K03648; EC 3.2.2.27]
- mutY (KJY40_02575): A/G-specific adenine glycosylase [K03575; EC 3.2.2.31]
- KJY40_26625: DNA-3-methyladenine glycosylase [K03652; EC 3.2.2.21]
- mutM (KJY40_28700): bifunctional DNA-formamidopyrimidine glycosylase/DNA-(apurinic or apyrimidinic site) lyase [K10563; EC 3.2.2.23, 4.2.99.18]
- KJY40_12585: DNA-3-methyladenine glycosylase [K01247; EC 3.2.2.21]
- KJY40_23520: DNA-3-methyladenine glycosylase [K01247; EC 3.2.2.21]
- tag (KJY40_01020): DNA-3-methyladenine glycosylase I [K01246; EC 3.2.2.20]
- crc (KJY40_00135): catabolite repression control protein Crc [K01142; EC 3.1.11.2]
- xthA (KJY40_18810): exodeoxyribonuclease III [K01142; EC 3.1.11.2]
- polA (KJY40_01260): DNA polymerase I [K02335; EC 2.7.7.7]
- recJ (KJY40_06315): single-stranded-DNA-specific exonuclease RecJ [K07462; EC 3.1.-.-]
- ligA (KJY40_10365): NAD-dependent DNA ligase LigA [K01972; EC 6.5.1.2]
- ligB (KJY40_28290): NAD-dependent DNA ligase LigB [K01972; EC 6.5.1.2]

The pathway described above: Base excision repair - Pseudomonas fitomaticsae
KEGG pathway pfit03410
Class: Genetic Information Processing > Replication and repair

Base excision repair (BER) is the predominant DNA damage repair pathway for the processing of small base lesions, derived from oxidation and alkylation damages. BER is normally defined as DNA repair initiated by lesion-specific DNA glycosylases and completed by either of the two sub-pathways: short-patch BER where only one nucleotide is replaced and long-patch BER where 2-13 nucleotides are replaced. Each sub-pathway of BER relies on the formation of protein complexes that assemble at the site of the DNA lesion and facilitate repair in a coordinated fashion. This process of complex formation appears to provide an increase in specificity and efficiency to the BER pathway, thereby facilitating the maintenance of genome integrity by preventing the accumulation of highly toxic repair intermediates.
